Organism: Rhizoctonia solani AG-1 IA. Proteins placed by automatic annotation (unreviewed entries).

Member: tRNA (guanine(46)-N(7))-methyltransferase (EC 2.1.1.33). Genes: TRM8 (AG1IA_08538, L8WKU7)
  guanosine(46) in tRNA + S-adenosyl-L-methionine = N(7)-methylguanosine(46) in tRNA + S-adenosyl-L-homocysteine [RHEA:42708]
Other members. Genes: AG1IA_02423 (L8X4H3)

Pathway: N(7)-methylguanine-tRNA biosynthesis (trna modification) in Rhizoctonia solani AG-1 IA.
